Organism: Mus musculus
EC: 3.2.1.52

## Reactions catalysed
Chitobiose + Water => 2 N-Acetyl-D-glucosamine

## Function
Responsible for the degradation of GM2 gangliosides, and a variety of other molecules containing terminal N-acetyl hexosamines, in the brain and other tissues.

Enzyme or complex: Beta-hexosaminidase subunit alpha (Beta-hexosaminidase subunit beta, Hexb, UniProt P20060)